Paraburkholderia_fungorum_MAG_02__testmultiplegenomes_RAST_fbamodel_SEED_model (TheMEMOLab/SalmonMicrobialGenomeAtlas_SMGA), a genome-scale metabolic model of Paraburkholderia fungorum: subsystems with one or two reactions
The model file names no subsystems; reactions are grouped by the subsystem or pathway that their identifiers have in BiGG, VMH, KEGG or MetaCyc, so a group may be only a fragment of its pathway.

glycerol-3-phosphate to cytochrome bo oxidase electron transfer
1. sn glycerol 3 phosphate ubiquinone 8 oxidoreductase (rxn08556_c0), EC 1.1.5.3, 1.1.99.5
   Glycerol-3-phosphate + Ubiquinone-8 -> Glycerone-phosphate + Ubiquinol-8  (cytosol_0)
   Genes: Paraburkholderia_fungorum_MAG_02__testmultiplegenomes.RAST.CDS.7890
2. anaerobic glycerol 3 phosphate dehydrogenase (rxn08558_c0), EC 1.1.5.3, 1.1.99.5
   Glycerol-3-phosphate + 2-Demethylmenaquinone 8 -> Glycerone-phosphate + 2-Demethylmenaquinol 8  (cytosol_0)
   Genes: Paraburkholderia_fungorum_MAG_02__testmultiplegenomes.RAST.CDS.7890

(aminomethyl)phosphonate degradation
1. diphosphate phosphohydrolase (rxn00001_c0), EC 3.6.1.1
   H2O + PPi -> 2 Phosphate + H+  (cytosol_0)
   Genes: Paraburkholderia_fungorum_MAG_02__testmultiplegenomes.RAST.CDS.7961 or Paraburkholderia_fungorum_MAG_02__testmultiplegenomes.RAST.CDS.7958 or Paraburkholderia_fungorum_MAG_02__testmultiplegenomes.RAST.CDS.3588

mixed acid fermentation
1. Formate-hydrogen lyase (rxn08518_c0)
   Formate + H+ -> CO2 + H2  (cytosol_0)
   Genes: Paraburkholderia_fungorum_MAG_02__testmultiplegenomes.RAST.CDS.7971

glycerol degradation I
1. glycerol transport in/out via diffusion reversible (rxn05581_c0)
   Glycerol [cytosol_0] <-> Glycerol [extracellular_0]
   Genes: Paraburkholderia_fungorum_MAG_02__testmultiplegenomes.RAST.CDS.7887

superoxide radicals degradation
1. Superoxide:superoxide oxidoreductase (rxn00206_c0), EC 1.15.1.1
   O2 + H2O2 -> 2 H+ + 2 O2-  (cytosol_0)
   Genes: Paraburkholderia_fungorum_MAG_02__testmultiplegenomes.RAST.CDS.4951 or Paraburkholderia_fungorum_MAG_02__testmultiplegenomes.RAST.CDS.3529 or Paraburkholderia_fungorum_MAG_02__testmultiplegenomes.RAST.CDS.3405

ATP biosynthesis
1. F1 ATPase (rxn08173_c0), EC 3.6.3.14, 7.1.2.2
   ADP [cytosol_0] + Phosphate [cytosol_0] + 4 H+ [extracellular_0] <-> H2O [cytosol_0] + ATP [cytosol_0] + 3 H+ [cytosol_0]
   Genes: Paraburkholderia_fungorum_MAG_02__testmultiplegenomes.RAST.CDS.5441 or Paraburkholderia_fungorum_MAG_02__testmultiplegenomes.RAST.CDS.5440 or ((Paraburkholderia_fungorum_MAG_02__testmultiplegenomes.RAST.CDS.6307 or Paraburkholderia_fungorum_MAG_02__testmultiplegenomes.RAST.CDS.5445) and Paraburkholderia_fungorum_MAG_02__testmultiplegenomes.RAST.CDS.5442 and Paraburkholderia_fungorum_MAG_02__testmultiplegenomes.RAST.CDS.5446 and Paraburkholderia_fungorum_MAG_02__testmultiplegenomes.RAST.CDS.5443 and Paraburkholderia_fungorum_MAG_02__testmultiplegenomes.RAST.CDS.5444 and Paraburkholderia_fungorum_MAG_02__testmultiplegenomes.RAST.CDS.5438) or Paraburkholderia_fungorum_MAG_02__testmultiplegenomes.RAST.CDS.5439

Butanoate metabolism
1. Malate NAD plus oxidoreductase decarboxylating (rxn00160_c0), EC 1.1.1.83
   NAD + D-Malate -> NADH + CO2 + Pyruvate  (cytosol_0)
   Genes: Paraburkholderia_fungorum_MAG_02__testmultiplegenomes.RAST.CDS.6815 or Paraburkholderia_fungorum_MAG_02__testmultiplegenomes.RAST.CDS.2192
2. Acetoacetate:CoA ligase (AMP-forming) (rxn00988_c0), EC 6.2.1.16
   ATP + CoA + Acetoacetate -> PPi + AMP + H+ + Acetoacetyl-CoA  (cytosol_0)
   Genes: Paraburkholderia_fungorum_MAG_02__testmultiplegenomes.RAST.CDS.5891 or Paraburkholderia_fungorum_MAG_02__testmultiplegenomes.RAST.CDS.2070 or Paraburkholderia_fungorum_MAG_02__testmultiplegenomes.RAST.CDS.5796 or Paraburkholderia_fungorum_MAG_02__testmultiplegenomes.RAST.CDS.6943 or Paraburkholderia_fungorum_MAG_02__testmultiplegenomes.RAST.CDS.6953 or Paraburkholderia_fungorum_MAG_02__testmultiplegenomes.RAST.CDS.6949 or Paraburkholderia_fungorum_MAG_02__testmultiplegenomes.RAST.CDS.5037 or Paraburkholderia_fungorum_MAG_02__testmultiplegenomes.RAST.CDS.6362 or Paraburkholderia_fungorum_MAG_02__testmultiplegenomes.RAST.CDS.4393 or Paraburkholderia_fungorum_MAG_02__testmultiplegenomes.RAST.CDS.4779 or Paraburkholderia_fungorum_MAG_02__testmultiplegenomes.RAST.CDS.5447 or Paraburkholderia_fungorum_MAG_02__testmultiplegenomes.RAST.CDS.6138 or Paraburkholderia_fungorum_MAG_02__testmultiplegenomes.RAST.CDS.3387 or Paraburkholderia_fungorum_MAG_02__testmultiplegenomes.RAST.CDS.5966 or Paraburkholderia_fungorum_MAG_02__testmultiplegenomes.RAST.CDS.3970 or Paraburkholderia_fungorum_MAG_02__testmultiplegenomes.RAST.CDS.1480 or Paraburkholderia_fungorum_MAG_02__testmultiplegenomes.RAST.CDS.8204 or Paraburkholderia_fungorum_MAG_02__testmultiplegenomes.RAST.CDS.2180 or Paraburkholderia_fungorum_MAG_02__testmultiplegenomes.RAST.CDS.6183

aerobic respiration I (cytochrome c)
1. dihydronicotinamide adenine dinucleotide coenzyme Q reductase (rxn08975_c0), EC 1.6.5.2, 1.6.5.3, 1.6.5.9
   NADH + H+ + Ubiquinone-8 -> NAD + Ubiquinol-8  (cytosol_0)
   Genes: Paraburkholderia_fungorum_MAG_02__testmultiplegenomes.RAST.CDS.869 or (Paraburkholderia_fungorum_MAG_02__testmultiplegenomes.RAST.CDS.6710 or Paraburkholderia_fungorum_MAG_02__testmultiplegenomes.RAST.CDS.6166 or Paraburkholderia_fungorum_MAG_02__testmultiplegenomes.RAST.CDS.3787 or Paraburkholderia_fungorum_MAG_02__testmultiplegenomes.RAST.CDS.289 or Paraburkholderia_fungorum_MAG_02__testmultiplegenomes.RAST.CDS.2039) or (Paraburkholderia_fungorum_MAG_02__testmultiplegenomes.RAST.CDS.3871 or Paraburkholderia_fungorum_MAG_02__testmultiplegenomes.RAST.CDS.2617 or Paraburkholderia_fungorum_MAG_02__testmultiplegenomes.RAST.CDS.6893 or Paraburkholderia_fungorum_MAG_02__testmultiplegenomes.RAST.CDS.7585 or Paraburkholderia_fungorum_MAG_02__testmultiplegenomes.RAST.CDS.2657)
2. fumarate reductase complex ie FRD involved in anaerobic respiration repressed in aerobic respiration (rxn09272_c0), EC 1.3.5.1, 1.3.99.1
   Succinate + Ubiquinone-8 -> Fumarate + Ubiquinol-8  (cytosol_0)
   Genes: (Paraburkholderia_fungorum_MAG_02__testmultiplegenomes.RAST.CDS.6782 and Paraburkholderia_fungorum_MAG_02__testmultiplegenomes.RAST.CDS.6781) or Paraburkholderia_fungorum_MAG_02__testmultiplegenomes.RAST.CDS.6779 or Paraburkholderia_fungorum_MAG_02__testmultiplegenomes.RAST.CDS.6780

pyruvate to cytochrome bo oxidase electron transfer
1. pyruvic cytochrome b1 dehydrogenase (rxn09167_c0), EC 1.2.2.2, 1.2.5.1
   H2O + Pyruvate + Ubiquinone-8 -> CO2 + Acetate + Ubiquinol-8  (cytosol_0)
   Genes: Paraburkholderia_fungorum_MAG_02__testmultiplegenomes.RAST.CDS.7011

Carbon fixation pathways in prokaryotes
1. Succinate:(acceptor) oxidoreductase (rxn00288_c0), EC 1.3.99.1
   FAD + Succinate + H+ -> Fumarate + FADH2  (cytosol_0)
   Genes: Paraburkholderia_fungorum_MAG_02__testmultiplegenomes.RAST.CDS.6781 or Paraburkholderia_fungorum_MAG_02__testmultiplegenomes.RAST.CDS.6782

pentose phosphate pathway (oxidative branch) I
1. D glucose 6 phosphate NADP plus 1 oxidoreductase (rxn00604_c0), EC 1.1.1.363, 1.1.1.49
   NADP + D-glucose-6-phosphate -> NADPH + H+ + 6-phospho-D-glucono-1-5-lactone  (cytosol_0)
   Genes: Paraburkholderia_fungorum_MAG_02__testmultiplegenomes.RAST.CDS.735 or Paraburkholderia_fungorum_MAG_02__testmultiplegenomes.RAST.CDS.6411 or Paraburkholderia_fungorum_MAG_02__testmultiplegenomes.RAST.CDS.3536

methanogenesis from H2 and CO2
1. rxn46184_c0, EC 1.2.7.12
   H2O + Formyl-methanofurans + 2 Oxidizedferredoxin <-> CO2 + H+ + Methanofurans + 2 Reducedferredoxin  (cytosol_0)
   Genes: Paraburkholderia_fungorum_MAG_02__testmultiplegenomes.RAST.CDS.3082

Biosynthesis of siderophore group nonribosomal peptides
1. Isochorismate pyruvate-hydrolase (rxn02177_c0), EC 3.3.2.1
   H2O + Isochorismate -> Pyruvate + 2,3-Dihydroxy-2,3-dihydrobenzoate  (cytosol_0)
   Genes: Paraburkholderia_fungorum_MAG_02__testmultiplegenomes.RAST.CDS.2247 or Paraburkholderia_fungorum_MAG_02__testmultiplegenomes.RAST.CDS.137 or Paraburkholderia_fungorum_MAG_02__testmultiplegenomes.RAST.CDS.2245

Caprolactam degradation
1. Cyclohexanone NADPH oxygen oxidoreductase 6 hydroxylating 1 2 lactonizing (rxn01598_c0), EC 1.14.13.22
   NADPH + O2 + H+ + Cyclohexanone -> H2O + NADP + 2-Oxepanone  (cytosol_0)
   Genes: Paraburkholderia_fungorum_MAG_02__testmultiplegenomes.RAST.CDS.8267 or Paraburkholderia_fungorum_MAG_02__testmultiplegenomes.RAST.CDS.695
2. epsilon-Caprolactone lactonohydrolase (rxn02663_c0), EC 3.1.1.-, 3.1.1.17
   H2O + 2-Oxepanone <-> H+ + 6-Hydroxyhexanoate  (cytosol_0)
   Genes: Paraburkholderia_fungorum_MAG_02__testmultiplegenomes.RAST.CDS.7429 or Paraburkholderia_fungorum_MAG_02__testmultiplegenomes.RAST.CDS.683 or Paraburkholderia_fungorum_MAG_02__testmultiplegenomes.RAST.CDS.7047

superpathway of (Kdo)2-lipid A biosynthesis
1. D arabinose 5 phosphate aldose ketose isomerase (rxn01117_c0), EC 5.3.1.13
   D-Arabinose5-phosphate <-> D-Ribulose5-phosphate  (cytosol_0)
   Genes: Paraburkholderia_fungorum_MAG_02__testmultiplegenomes.RAST.CDS.8536

Lipid A-core biosynthesis (E. coli K-12)
1. heptosyltransferase I (LPS core synthesis) (rxn08710_c0), EC 2.4.-.-
   3 H+ + kdo2-lipid a + ADP-L-glycero-D-manno-heptose <-> ADP + heptosyl-kdo2-lipidA  (cytosol_0)
   Genes: Paraburkholderia_fungorum_MAG_02__testmultiplegenomes.RAST.CDS.3569
2. heptosyltransferase II (LPS core synthesis) (rxn08711_c0), EC 2.-.-.-
   ADP-L-glycero-D-manno-heptose + heptosyl-kdo2-lipidA <-> ADP + heptosyl-heptosyl-kdo2-lipidA  (cytosol_0)
   Genes: Paraburkholderia_fungorum_MAG_02__testmultiplegenomes.RAST.CDS.7937

2-deoxy-D-glucose 6-phosphate degradation
1. 2-deoxy-D-gluconate 3-dehydrogenase (rxn02842_c0), EC 1.1.1.125
   NAD + 2-Deoxy-D-gluconate <-> NADH + H+ + 3-Dehydro-2-deoxy-D-gluconate  (cytosol_0)
   Genes: Paraburkholderia_fungorum_MAG_02__testmultiplegenomes.RAST.CDS.5604

spermine and spermidine degradation I
1. Spermidine acetyltransferase (rxn09264_c0), EC 2.3.1.57
   Acetyl-CoA + Spermidine -> CoA + H+ + N1-Acetylspermidine  (cytosol_0)
   Genes: Paraburkholderia_fungorum_MAG_02__testmultiplegenomes.RAST.CDS.4907

poly(ribitol phosphate) wall teichoic acid biosynthesis I (B. subtilis)
1. UDP N acetyl D mannosamine N acetyl beta D glucosaminyldiphosphoundecaprenol beta 1 4 N acetylmannosaminyltransferase (rxn03852_c0), EC 2.4.1.187
   UDP-N-acetyl-D-mannosamine + Undecaprenyl diphospho N-acetyl-glucosamine <-> UDP + N-Acetyl-beta-D-mannosaminyl-1,4-N-acetyl-D- glucosaminyldiphosphoundecaprenol  (cytosol_0)
   Genes: Paraburkholderia_fungorum_MAG_02__testmultiplegenomes.RAST.CDS.3909

Cyanoamino acid metabolism
1. (5-Glutamyl)-peptide:amino-acid 5-glutamyltransferase (rxn02791_c0), EC 2.3.2.2
   L-Glutamate + L-3-Cyanoalanine <-> H2O + gamma-Glutamyl-beta-cyanoalanine  (cytosol_0)
   Genes: Paraburkholderia_fungorum_MAG_02__testmultiplegenomes.RAST.CDS.3053 or Paraburkholderia_fungorum_MAG_02__testmultiplegenomes.RAST.CDS.7897 or Paraburkholderia_fungorum_MAG_02__testmultiplegenomes.RAST.CDS.7062 or Paraburkholderia_fungorum_MAG_02__testmultiplegenomes.RAST.CDS.1545 or Paraburkholderia_fungorum_MAG_02__testmultiplegenomes.RAST.CDS.7451

L-lysine biosynthesis I
1. L Aspartate 4 semialdehyde hydro lyase adding pyruvate and cyclizing (rxn01644_c0), EC 4.2.1.52
   Pyruvate + L-Aspartate4-semialdehyde -> 2 H2O + H+ + Dihydrodipicolinate  (cytosol_0)
   Genes: Paraburkholderia_fungorum_MAG_02__testmultiplegenomes.RAST.CDS.1609 or Paraburkholderia_fungorum_MAG_02__testmultiplegenomes.RAST.CDS.5220

catechol degradation to beta-ketoadipate
1. 2,5-Dihydro-5-oxofuran-2-acetate lyase (decyclizing) (rxn02782_c0), EC 5.5.1.1
   Muconolactone <-> H+ + cis,cis-Muconate  (cytosol_0)
   Genes: Paraburkholderia_fungorum_MAG_02__testmultiplegenomes.RAST.CDS.5834 or Paraburkholderia_fungorum_MAG_02__testmultiplegenomes.RAST.CDS.7051
2. 5 oxo 2 5 dihydrofuran 2 acetate delta3 delat2 isomerase (rxn02971_c0), EC 5.3.3.4
   Muconolactone <-> 3-oxoadipate-enol-lactone  (cytosol_0)
   Genes: Paraburkholderia_fungorum_MAG_02__testmultiplegenomes.RAST.CDS.5836 or Paraburkholderia_fungorum_MAG_02__testmultiplegenomes.RAST.CDS.4425

L-idonate degradation
1. D-Gluconate:NADP+ 5-oxidoreductase (rxn01278_c0), EC 1.1.1.69
   NADP + GLCN <-> NADPH + H+ + 5-Dehydrogluconate  (cytosol_0)
   Genes: Paraburkholderia_fungorum_MAG_02__testmultiplegenomes.RAST.CDS.6833

choline-O-sulfate degradation
1. Choline sulfate sulfohydrolase (rxn00756_c0), EC 3.1.6.6
   H2O + Choline sulfate -> Sulfate + H+ + Choline  (cytosol_0)
   Genes: Paraburkholderia_fungorum_MAG_02__testmultiplegenomes.RAST.CDS.2226

Chloroalkane and chloroalkene degradation
1. Formaldehyde:NAD+ oxidoreductase (rxn00429_c0), EC 1.2.1.46
   H2O + NAD + Formaldehyde <-> NADH + Formate + 2 H+  (cytosol_0)
   Genes: Paraburkholderia_fungorum_MAG_02__testmultiplegenomes.RAST.CDS.2210

rubber biosynthesis
1. Farnesyl diphosphate Isopentenyl diphosphate farnesyl cistransferase (rxn03843_c0), EC 2.5.1.-
   Isopentenyldiphosphate + Farnesyldiphosphate -> PPi + H+ + trans,trans,cis-Geranylgeranyl diphosphate  (cytosol_0)
   Genes: Paraburkholderia_fungorum_MAG_02__testmultiplegenomes.RAST.CDS.8073

glycerol degradation V
1. Phosphoenolpyruvate:glycerone phosphotransferase (rxn00745_c0), EC 2.7.1.121
   Phosphoenolpyruvate + Glycerone <-> Pyruvate + Glycerone-phosphate  (cytosol_0)
   Genes: Paraburkholderia_fungorum_MAG_02__testmultiplegenomes.RAST.CDS.8607 or Paraburkholderia_fungorum_MAG_02__testmultiplegenomes.RAST.CDS.8574

D-Glutamine and D-glutamate metabolism
1. UDP-N-acetylmuramate:L-alanine ligase (ADP-forming) (rxn02286_c0), EC 6.3.2.8
   ATP + L-Alanine + UDP-MurNAc -> ADP + Phosphate + H+ + UDP-N-acetylmuramoyl-L-alanine  (cytosol_0)
   Genes: Paraburkholderia_fungorum_MAG_02__testmultiplegenomes.RAST.CDS.5783
2. UDP-N-acetylmuramoyl-L-alanine:D-glutamate ligase(ADP-forming) (rxn02008_c0), EC 6.3.2.9
   ATP + D-Glutamate + UDP-N-acetylmuramoyl-L-alanine -> ADP + Phosphate + H+ + UDP-N-acetylmuramoyl-L-alanyl-D-glutamate  (cytosol_0)
   Genes: Paraburkholderia_fungorum_MAG_02__testmultiplegenomes.RAST.CDS.5786

formaldehyde oxidation II (glutathione-dependent)
1. S-(hydroxymethyl)glutathione:NADP+ oxidoreductase (rxn04938_c0), EC 1.1.1.284
   NADP + S-(Hydroxymethyl)glutathione <-> NADPH + H+ + S-Formylglutathione  (cytosol_0)
   Genes: Paraburkholderia_fungorum_MAG_02__testmultiplegenomes.RAST.CDS.2043 or Paraburkholderia_fungorum_MAG_02__testmultiplegenomes.RAST.CDS.1525 or Paraburkholderia_fungorum_MAG_02__testmultiplegenomes.RAST.CDS.1149

heterolactic fermentation
1. rxn11040 (rxn11040_c0), EC 1.1.1.343, 1.1.1.44
   NAD + 6-Phospho-D-gluconate -> NADH + CO2 + D-Ribulose5-phosphate  (cytosol_0)
   Genes: Paraburkholderia_fungorum_MAG_02__testmultiplegenomes.RAST.CDS.2367 or Paraburkholderia_fungorum_MAG_02__testmultiplegenomes.RAST.CDS.5634

Geraniol degradation
1. 3 hydroxy 3 4 methylpent 3 en 1 ylglutaryl CoA acetate lyase 7 methyl 3 oxooct 6 enoyl CoA forming (rxn07879_c0), EC 4.1.3.26, 4.1.3.4
   3-Hydroxy-3-(4-methylpent-3-en-1-yl)glutaryl-CoA <-> Acetate + 7-Methyl-3-oxo-6-octenoyl-CoA  (cytosol_0)
   Genes: Paraburkholderia_fungorum_MAG_02__testmultiplegenomes.RAST.CDS.4391 or Paraburkholderia_fungorum_MAG_02__testmultiplegenomes.RAST.CDS.345

L-carnitine degradation II
1. Carnitine:NAD+ 3-oxidoreductase (rxn01725_c0), EC 1.1.1.108
   NAD + Carnitine <-> NADH + H+ + 3-Dehydrocarnitine  (cytosol_0)
   Genes: Paraburkholderia_fungorum_MAG_02__testmultiplegenomes.RAST.CDS.2290

ophiobolin F biosynthesis
1. geranylgeranyl diphosphate isopentenyl diphosphate transtransferase (rxn05287_c0), EC 2.5.1.81
   Isopentenyldiphosphate + Geranylgeranyl diphosphate -> PPi + H+ + pendp  (cytosol_0)
   Genes: Paraburkholderia_fungorum_MAG_02__testmultiplegenomes.RAST.CDS.5762

oxalate degradation II
1. formyl-CoA:oxalate CoA-transferase (rxn05044_c0), EC 2.8.3.16
   Oxalate + Formyl-CoA <-> Formate + Oxalyl-CoA  (cytosol_0)
   Genes: Paraburkholderia_fungorum_MAG_02__testmultiplegenomes.RAST.CDS.3928 or Paraburkholderia_fungorum_MAG_02__testmultiplegenomes.RAST.CDS.2524

phenylmercury acetate degradation
1. Hg:NADP+ oxidoreductase (rxn02021_c0), EC 1.16.1.1
   NADP + Hg <-> NADPH + H+ + Hg2+  (cytosol_0)
   Genes: Paraburkholderia_fungorum_MAG_02__testmultiplegenomes.RAST.CDS.7772 or Paraburkholderia_fungorum_MAG_02__testmultiplegenomes.RAST.CDS.4971

Selenocompound metabolism
1. ATP:selenide, water phosphotransferase (rxn02569_c0), EC 2.7.9.3
   H2O + ATP + Selenide -> Phosphate + AMP + 2 H+ + Selenophosphate  (cytosol_0)
   Genes: Paraburkholderia_fungorum_MAG_02__testmultiplegenomes.RAST.CDS.4411

pyruvate fermentation to hexanol (engineered)
1. trans 2 hexenoyl CoA reductase NAD plus (rxn10010_c0), EC 1.3.1.44
   NADH + H+ + (2E)-Hexenoyl-CoA -> NAD + Hexanoyl-CoA  (cytosol_0)
   Genes: Paraburkholderia_fungorum_MAG_02__testmultiplegenomes.RAST.CDS.5986

long-chain fatty acid activation
1. acyl coenzyme A ligase (rxn09449_c0), EC 6.2.1.3
   ATP + CoA + ocdca -> PPi + AMP + H+ + strcoa  (cytosol_0)
   Genes: Paraburkholderia_fungorum_MAG_02__testmultiplegenomes.RAST.CDS.4779 or Paraburkholderia_fungorum_MAG_02__testmultiplegenomes.RAST.CDS.5447 or Paraburkholderia_fungorum_MAG_02__testmultiplegenomes.RAST.CDS.6138 or Paraburkholderia_fungorum_MAG_02__testmultiplegenomes.RAST.CDS.4393 or Paraburkholderia_fungorum_MAG_02__testmultiplegenomes.RAST.CDS.6362 or Paraburkholderia_fungorum_MAG_02__testmultiplegenomes.RAST.CDS.6953 or Paraburkholderia_fungorum_MAG_02__testmultiplegenomes.RAST.CDS.5037 or Paraburkholderia_fungorum_MAG_02__testmultiplegenomes.RAST.CDS.6949 or Paraburkholderia_fungorum_MAG_02__testmultiplegenomes.RAST.CDS.5796 or Paraburkholderia_fungorum_MAG_02__testmultiplegenomes.RAST.CDS.6943 or Paraburkholderia_fungorum_MAG_02__testmultiplegenomes.RAST.CDS.5891 or Paraburkholderia_fungorum_MAG_02__testmultiplegenomes.RAST.CDS.2070 or Paraburkholderia_fungorum_MAG_02__testmultiplegenomes.RAST.CDS.6183 or Paraburkholderia_fungorum_MAG_02__testmultiplegenomes.RAST.CDS.8204 or Paraburkholderia_fungorum_MAG_02__testmultiplegenomes.RAST.CDS.2180 or Paraburkholderia_fungorum_MAG_02__testmultiplegenomes.RAST.CDS.1480 or Paraburkholderia_fungorum_MAG_02__testmultiplegenomes.RAST.CDS.3970 or Paraburkholderia_fungorum_MAG_02__testmultiplegenomes.RAST.CDS.5966 or Paraburkholderia_fungorum_MAG_02__testmultiplegenomes.RAST.CDS.3387
2. acyl coenzyme A ligase (rxn05736_c0), EC 6.2.1.3
   ATP + CoA + Myristic acid -> PPi + AMP + H+ + Myristoyl-CoA  (cytosol_0)
   Genes: Paraburkholderia_fungorum_MAG_02__testmultiplegenomes.RAST.CDS.4779 or Paraburkholderia_fungorum_MAG_02__testmultiplegenomes.RAST.CDS.5447 or Paraburkholderia_fungorum_MAG_02__testmultiplegenomes.RAST.CDS.6138 or Paraburkholderia_fungorum_MAG_02__testmultiplegenomes.RAST.CDS.4393 or Paraburkholderia_fungorum_MAG_02__testmultiplegenomes.RAST.CDS.6362 or Paraburkholderia_fungorum_MAG_02__testmultiplegenomes.RAST.CDS.6953 or Paraburkholderia_fungorum_MAG_02__testmultiplegenomes.RAST.CDS.6949 or Paraburkholderia_fungorum_MAG_02__testmultiplegenomes.RAST.CDS.5037 or Paraburkholderia_fungorum_MAG_02__testmultiplegenomes.RAST.CDS.5796 or Paraburkholderia_fungorum_MAG_02__testmultiplegenomes.RAST.CDS.6943 or Paraburkholderia_fungorum_MAG_02__testmultiplegenomes.RAST.CDS.5891 or Paraburkholderia_fungorum_MAG_02__testmultiplegenomes.RAST.CDS.2070 or Paraburkholderia_fungorum_MAG_02__testmultiplegenomes.RAST.CDS.6183 or Paraburkholderia_fungorum_MAG_02__testmultiplegenomes.RAST.CDS.2180 or Paraburkholderia_fungorum_MAG_02__testmultiplegenomes.RAST.CDS.8204 or Paraburkholderia_fungorum_MAG_02__testmultiplegenomes.RAST.CDS.3970 or Paraburkholderia_fungorum_MAG_02__testmultiplegenomes.RAST.CDS.1480 or Paraburkholderia_fungorum_MAG_02__testmultiplegenomes.RAST.CDS.5966 or Paraburkholderia_fungorum_MAG_02__testmultiplegenomes.RAST.CDS.3387

ketogluconate metabolism
1. 5 dehydro D gluconate NADP plus 2 oxidoreductase (rxn08347_c0), EC 1.1.1.-, 1.1.1.215
   NADPH + H+ + 2,5-diketo-D-gluconate <-> NADP + 5-Dehydrogluconate  (cytosol_0)
   Genes: Paraburkholderia_fungorum_MAG_02__testmultiplegenomes.RAST.CDS.3160

Styrene degradation
1. AMID5 (rxn03839_c0), EC 3.5.1.4
   H2O + Acrylamide -> NH3 + Acrylate  (cytosol_0)
   Genes: Paraburkholderia_fungorum_MAG_02__testmultiplegenomes.RAST.CDS.3229 or Paraburkholderia_fungorum_MAG_02__testmultiplegenomes.RAST.CDS.1989

trehalose biosynthesis I
1. UDPglucose:D-glucose-6-phosphate 1-alpha-D-glucosyltransferase (rxn00605_c0), EC 2.4.1.15
   UDP-glucose + D-glucose-6-phosphate <-> UDP + Trehalose 6-phosphate  (cytosol_0)
   Genes: Paraburkholderia_fungorum_MAG_02__testmultiplegenomes.RAST.CDS.2763 or Paraburkholderia_fungorum_MAG_02__testmultiplegenomes.RAST.CDS.3108

superpathway of histidine, purine, and pyrimidine biosynthesis
1. S dihydroorotate quinone oxidoreductase (rxn08335_c0), EC 1.3.3.1, 1.3.5.2
   S-Dihydroorotate + Ubiquinone-8 -> Orotate + Ubiquinol-8  (cytosol_0)
   Genes: Paraburkholderia_fungorum_MAG_02__testmultiplegenomes.RAST.CDS.6040

9-decynoate biosynthesis
1. acyl-[acyl-carrier-protein] synthetase  (n-C10:0) (rxn08021_c0), EC 6.2.1.20
   ATP + Decanoate + ACP -> PPi + AMP + H+ + Decanoyl-ACP  (cytosol_0)
   Genes: Paraburkholderia_fungorum_MAG_02__testmultiplegenomes.RAST.CDS.1105 or (Paraburkholderia_fungorum_MAG_02__testmultiplegenomes.RAST.CDS.5129 or Paraburkholderia_fungorum_MAG_02__testmultiplegenomes.RAST.CDS.2073 or Paraburkholderia_fungorum_MAG_02__testmultiplegenomes.RAST.CDS.3139 or Paraburkholderia_fungorum_MAG_02__testmultiplegenomes.RAST.CDS.1477 or Paraburkholderia_fungorum_MAG_02__testmultiplegenomes.RAST.CDS.5130 or Paraburkholderia_fungorum_MAG_02__testmultiplegenomes.RAST.CDS.6032)

superpathway of purine nucleotides de novo biosynthesis II
1. glycinamide ribonucleotide transformylase (rxn04783_c0), EC 2.1.2.-
   ATP + Formate + GAR -> ADP + Phosphate + H+ + N-Formyl-GAR  (cytosol_0)
   Genes: Paraburkholderia_fungorum_MAG_02__testmultiplegenomes.RAST.CDS.2705

beta-alanine biosynthesis II
1. Propanoate:CoA ligase (AMP-forming) (rxn00674_c0), EC 6.2.1.1, 6.2.1.17
   ATP + CoA + Propionate -> PPi + AMP + H+ + Propionyl-CoA  (cytosol_0)
   Genes: Paraburkholderia_fungorum_MAG_02__testmultiplegenomes.RAST.CDS.1125

superpathway of fucose and rhamnose degradation
1. RXN0-5306 (rxn26307_c0), EC 5.1.3.-, 5.1.3.32
   alpha-L-Rhamnose <-> beta-L-Rhamnose  (cytosol_0)
   Genes: Paraburkholderia_fungorum_MAG_02__testmultiplegenomes.RAST.CDS.254

thiamine diphosphate biosynthesis I (E. coli)
1. thiamin phosphate synthase (rxn23043_c0), EC 2.5.1.3
   2 H+ + 4-Amino-2-methyl-5-diphosphomethylpyrimidine + (2R,5Z)-4-methyl-5-[2-(phosphonatooxy)ethylidene]-2,5-dihydro-1,3-thiazole-2-carboxylate -> CO2 + PPi + Thiamine phosphate  (cytosol_0)
   Genes: Paraburkholderia_fungorum_MAG_02__testmultiplegenomes.RAST.CDS.6514

thiazole biosynthesis II (aerobic bacteria)
1. thiazole synthase (rxn27289_c0), EC 2.8.1.10
   2 H2O + H+ + (2R,5Z)-4-methyl-5-[2-(phosphonatooxy)ethylidene]-2,5-dihydro-1,3-thiazole-2-carboxylate + C-terminal Gly-Gly residue -> 1-deoxy-D-xylulose5-phosphate + Iminoglycine + C-terminal Gly-NH-CH(2)-C(O)SH residue  (cytosol_0)
   Genes: Paraburkholderia_fungorum_MAG_02__testmultiplegenomes.RAST.CDS.6513

bis(guanylyl molybdenum cofactor) biosynthesis
1. rxn41683_c0
   H+ + Molybdopterin + Mo-molybdopterin <-> H2O + bis(molybdenum cofactor)  (cytosol_0)
   Genes: Paraburkholderia_fungorum_MAG_02__testmultiplegenomes.RAST.CDS.3155
2. rxn44539_c0, EC 2.7.7.77
   2 GTP + bis(molybdenum cofactor) <-> 2 PPi + bis(guanylyl molybdopterin) cofactor  (cytosol_0)
   Genes: Paraburkholderia_fungorum_MAG_02__testmultiplegenomes.RAST.CDS.3155

L-lysine degradation VII
1. RXN-8243 (rxn24718_c0)
   H2O2 + 2-Oxo-6-aminocaproate -> H2O + CO2 + 5-Aminopentanoate  (cytosol_0)
   Genes: unknown gene

cytidylyl molybdenum cofactor biosynthesis
1. molybdenum cofactor cytidylyltransferase (rxn26361_c0), EC 2.7.7.76
   CTP + Mo-molybdopterin <-> PPi + MCD  (cytosol_0)
   Genes: Paraburkholderia_fungorum_MAG_02__testmultiplegenomes.RAST.CDS.224

prenylated FMNH2 biosynthesis
1. rxn46694_c0, EC 2.5.1.129
   FMNH2 + DMAP <-> Phosphate + 3,3,4,5-tetramethyl-7-[(2S,3S,4R)-2,3,4-trihydroxy-5-(phosphonatooxy)pentyl]-2,3-dihydro-1H,7H-naphtho[1,8-fg]pteridine-9,11(8H,10H)-dione  (cytosol_0)
   Genes: Paraburkholderia_fungorum_MAG_02__testmultiplegenomes.RAST.CDS.8200 or Paraburkholderia_fungorum_MAG_02__testmultiplegenomes.RAST.CDS.6563 or Paraburkholderia_fungorum_MAG_02__testmultiplegenomes.RAST.CDS.2020 or Paraburkholderia_fungorum_MAG_02__testmultiplegenomes.RAST.CDS.6347

biotin biosynthesis II
1. L-lysine:8-amino-7-oxononanoate aminotransferase (rxn40439_c0), EC 2.6.1.105
   L-Lysine + 8-Amino-7-oxononanoate <-> 7-8-Diaminononanoate + Allysine  (cytosol_0)
   Genes: Paraburkholderia_fungorum_MAG_02__testmultiplegenomes.RAST.CDS.336

guanylyl molybdenum cofactor biosynthesis
1. MobA (rxn26021_c0), EC 2.7.7.77
   GTP + Mo-molybdopterin <-> PPi + MGD  (cytosol_0)
   Genes: Paraburkholderia_fungorum_MAG_02__testmultiplegenomes.RAST.CDS.3155

L-lysine degradation V
1. rxn42530_c0
   H2O + O2 + D-Lysine <-> NH3 + H2O2 + 2-Oxo-6-aminocaproate  (cytosol_0)
   Genes: Paraburkholderia_fungorum_MAG_02__testmultiplegenomes.RAST.CDS.4465

pyruvate fermentation to acetate and lactate I
1. pyruvate:NAD+ 2-oxidoreductase (CoA-acetylating) (rxn00154_c0), EC 1.2.1.-, 1.2.1.M10, 1.2.4.1
   NAD + CoA + Pyruvate -> NADH + CO2 + Acetyl-CoA  (cytosol_0)
   Genes: Paraburkholderia_fungorum_MAG_02__testmultiplegenomes.RAST.CDS.1742 or Paraburkholderia_fungorum_MAG_02__testmultiplegenomes.RAST.CDS.1740 or Paraburkholderia_fungorum_MAG_02__testmultiplegenomes.RAST.CDS.1741

ethylmalonyl-CoA pathway
1. RXN-8961 (rxn25271_c0)
   (2R,3S)-beta-methylmalyl-CoA <-> Glyoxalate + Propionyl-CoA  (cytosol_0)
   Genes: Paraburkholderia_fungorum_MAG_02__testmultiplegenomes.RAST.CDS.971

methylerythritol phosphate pathway I
1. rxn43581_c0, EC 1.17.7.3
   H2O + 1-Hydroxy-2-methyl-2-butenyl 4-diphosphate + Oxidized-flavodoxins <-> 2 H+ + 2-C-methyl-D-erythritol2-4-cyclodiphosphate + Reduced-flavodoxins  (cytosol_0)
   Genes: Paraburkholderia_fungorum_MAG_02__testmultiplegenomes.RAST.CDS.1601

lipoate biosynthesis and incorporation III (Bacillus)
1. octanoyl:GcvH transferase (rxn23336_c0), EC 2.3.1.181
   Octanoyl-ACP + Gcv-H <-> H+ + ACP + N(6)-octanoyl-L-lysine residue  (cytosol_0)
   Genes: Paraburkholderia_fungorum_MAG_02__testmultiplegenomes.RAST.CDS.8636

pyoverdine I biosynthesis
1. rxn42682_c0, EC 1.14.13.195
   NADPH + O2 + Ornithine <-> H2O + NADP + (2S)-2-azaniumyl-5-(hydroxyamino)pentanoate  (cytosol_0)
   Genes: Paraburkholderia_fungorum_MAG_02__testmultiplegenomes.RAST.CDS.7350 or Paraburkholderia_fungorum_MAG_02__testmultiplegenomes.RAST.CDS.7350

glycogen degradation I
1. maltodextrin phosphorylase (rxn26127_c0), EC 2.4.1.1
   Phosphate + Maltotetraose -> Glucose-1-phosphate + Amylotriose  (cytosol_0)
   Genes: Paraburkholderia_fungorum_MAG_02__testmultiplegenomes.RAST.CDS.2357

iron reduction and absorption
1. Fe2 plus NAD plus oxidoreductase (rxn00068_c0), EC 1.16.1.7
   H+ + NAD + 2 Fe2+ -> NADH + 2 fe3  (cytosol_0)
   Genes: unknown gene